MapMan bin: Protein translocation > peroxisome > importomer translocation system > receptor polyubiquitination system > component Pex10
Species: Arabidopsis thaliana
Database: MapMan bin assignment (MapMan store resource 532)
Identifier: 23.4.1.4.2
Parent bin: Protein translocation > peroxisome > importomer translocation system > receptor polyubiquitination system

Genes assigned to this bin (1):
- PEX10 (peroxin 10)
